One subsystem of EMBL GEMs Actinomyces nasicola DSM 19116, a genome-scale metabolic model of Actinomyces nasicola DSM 19116: 81 reactions and 11 genes.
The model file names no subsystems; reactions are grouped by the subsystem or pathway that their identifiers have in BiGG, VMH, KEGG or MetaCyc, so a group may be only a fragment of its pathway.

1. 2-acyl-glycerophospho-ethanolamine acyltransferase (n-C12:0)
   2-Acyl-sn-glycero-3-phosphoethanolamine (n-C12:0) + ATP + Dodecanoate (n-C12:0) → AMP + Phosphatidylethanolamine (didodecanoyl, n-C12:0) + Diphosphate  (cytosol)
   Genes: WP_083602930.1

2. 2-acyl-glycerophospho-ethanolamine acyltransferase (n-C14:0)
   2-Acyl-sn-glycero-3-phosphoethanolamine (n-C14:0) + ATP + Tetradecanoate (n-C14:0) → AMP + Phosphatidylethanolamine (ditetradecanoyl, n-C14:0) + Diphosphate  (cytosol)
   Genes: WP_083602930.1

3. 2-acyl-glycerophospho-ethanolamine acyltransferase (n-C16:1)
   2-Acyl-sn-glycero-3-phosphoethanolamine (n-C16:1) + ATP + Hexadecenoate (n-C16:1) → AMP + Phosphatidylethanolamine (dihexadec-9enoyl, n-C16:1) + Diphosphate  (cytosol)
   Genes: WP_083602930.1

4. 2-acyl-glycerophospho-ethanolamine acyltransferase (n-C18:0), EC 2.3.1.40
   2-Acyl-sn-glycero-3-phosphoethanolamine (n-C18:0) + ATP + Octadecanoate (n-C18:0) → AMP + Phosphatidylethanolamine (dioctadecanoyl, n-C18:0) + Diphosphate  (cytosol)
   Genes: WP_083602930.1

5. 2-acyl-glycerophospho-ethanolamine acyltransferase (n-C18:1)
   2-Acyl-sn-glycero-3-phosphoethanolamine (n-C18:1) + ATP + Octadecenoate (n-C18:1) → AMP + Phosphatidylethanolamine (dioctadec-11-enoyl, n-C18:1) + Diphosphate  (cytosol)
   Genes: WP_083602930.1

6. 2-acyl-glycerophospho-glycerol acyltransferase (n-C12:0)
   2-Acyl-sn-glycero-3-phosphoglycerol (n-C12:0) + ATP + Dodecanoate (n-C12:0) → AMP + Phosphatidylglycerol (didodecanoyl, n-C12:0) + Diphosphate  (cytosol)
   Genes: WP_083602930.1

7. 2-acyl-glycerophospho-glycerol acyltransferase (n-C14:0)
   2-Acyl-sn-glycero-3-phosphoglycerol (n-C14:0) + ATP + Tetradecanoate (n-C14:0) → AMP + Phosphatidylglycerol (ditetradecanoyl, n-C14:0) + Diphosphate  (cytosol)
   Genes: WP_083602930.1

8. 2-acyl-glycerophospho-glycerol acyltransferase (n-C16:1)
   2-Acyl-sn-glycero-3-phosphoglycerol (n-C16:1) + ATP + Hexadecenoate (n-C16:1) → AMP + Phosphatidylglycerol (dihexadec-9-enoyl, n-C16:1) + Diphosphate  (cytosol)
   Genes: WP_083602930.1

9. 2-acyl-glycerophospho-glycerol acyltransferase (n-C18:0)
   2-Acyl-sn-glycero-3-phosphoglycerol (n-C18:0) + ATP + Octadecanoate (n-C18:0) → AMP + Phosphatidylglycerol (dioctadecanoyl, n-C18:0) + Diphosphate  (cytosol)
   Genes: WP_083602930.1

10. 2-acyl-glycerophospho-glycerol acyltransferase (n-C18:1)
   2-Acyl-sn-glycero-3-phosphoglycerol (n-C18:1) + ATP + Octadecenoate (n-C18:1) → AMP + Phosphatidylglycerol (dioctadec-11-enoyl, n-C18:1) + Diphosphate  (cytosol)
   Genes: WP_083602930.1

11. Aldose reductase (acetol)
   Acetol + H+ + NADH → (R)-Propane-1,2-diol + NAD+  (cytosol)

12. Diacylglycerol kinase (n-C16:1)
   1,2-Diacyl-sn-glycerol (dihexadec-9-enoyl, n-C16:1) + ATP → ADP + H+ + 1,2-dihexadec-9-enoyl-sn-glycerol 3-phosphate  (cytosol)

13. CDP-diacylglycerol synthetase (n-C16:1), EC 2.7.7.41
   CTP + H+ + 1,2-dihexadec-9-enoyl-sn-glycerol 3-phosphate → CDP-1,2-dihexadec-9-enoylglycerol + Diphosphate  (cytosol)
   Genes: WP_073716120.1

14. CDP-Diacylglycerol pyrophostatase (n-C16:1), EC 3.6.1.26
   CDP-1,2-dihexadec-9-enoylglycerol + H2O → CMP + 2 H+ + 1,2-dihexadec-9-enoyl-sn-glycerol 3-phosphate  (cytosol)

15. Glycerophosphodiester phosphodiesterase (Glycerophosphoethanolamine), EC 3.1.4.46
   Sn-Glycero-3-phosphoethanolamine + H2O → Ethanolamine + Glycerol 3-phosphate + H+  (cytosol)
   Genes: WP_073715395.1 or WP_073716962.1

16. Glycerol-3-phosphate acyltransferase (C12:0), EC 2.3.1.15
   Dodecanoyl-ACP (n-C12:0ACP) + Glycerol 3-phosphate → 1-dodecanoyl-sn-glycerol 3-phosphate + Acyl carrier protein  (cytosol)

17. 1-tetradecanoyl-sn-glycerol 3-phosphate O-acyltransferase (n-C12:0), EC 2.3.1.51
   1-dodecanoyl-sn-glycerol 3-phosphate + Dodecanoyl-ACP (n-C12:0ACP) → Acyl carrier protein + 1,2-didodecanoyl-sn-glycerol 3-phosphate  (cytosol)

18. CDP-diacylglycerol synthetase (n-C12:0), EC 2.7.7.41
   CTP + H+ + 1,2-didodecanoyl-sn-glycerol 3-phosphate → CDP-1,2-didodecanoylglycerol + Diphosphate  (cytosol)
   Genes: WP_073716120.1

19. CDP-Diacylglycerol pyrophostatase (n-C12:0), EC 3.6.1.26
   CDP-1,2-didodecanoylglycerol + H2O → CMP + 2 H+ + 1,2-didodecanoyl-sn-glycerol 3-phosphate  (cytosol)

20. Glycerol-3-phosphate acyltransferase (C14:1), EC 2.3.1.15
   Glycerol 3-phosphate + Cis-tetradec-7-enoyl-[acyl-carrier protein] (n-C14:1) → 1-tetradec-7-enoyl-sn-glycerol 3-phosphate + Acyl carrier protein  (cytosol)

21. 1-tetradec-7-enoyl-sn-glycerol 3-phosphate O-acyltransferase (n-C14:1), EC 2.3.1.51
   1-tetradec-7-enoyl-sn-glycerol 3-phosphate + Cis-tetradec-7-enoyl-[acyl-carrier protein] (n-C14:1) → Acyl carrier protein + 1,2-ditetradec-7-enoyl-sn-glycerol 3-phosphate  (cytosol)

22. CDP-diacylglycerol synthetase (n-C14:1), EC 2.7.7.41
   CTP + H+ + 1,2-ditetradec-7-enoyl-sn-glycerol 3-phosphate → CDP-1,2-ditetradec-7-enoylglycerol + Diphosphate  (cytosol)
   Genes: WP_073716120.1

23. CDP-Diacylglycerol pyrophostatase (n-C14:1), EC 3.6.1.26
   CDP-1,2-ditetradec-7-enoylglycerol + H2O → CMP + 2 H+ + 1,2-ditetradec-7-enoyl-sn-glycerol 3-phosphate  (cytosol)

24. Phosphatidylglycerol synthase (n-C14:1)
   CDP-1,2-ditetradec-7-enoylglycerol + Glycerol 3-phosphate → CMP + H+ + Phosphatidylglycerophosphate (ditetradec-7-enoyl, n-C14:1)  (cytosol)

25. Glycerol-3-phosphate acyltransferase (C16:0), EC 2.3.1.15
   Glycerol 3-phosphate + Palmitoyl-ACP (n-C16:0ACP) → 1-hexadecanoyl-sn-glycerol 3-phosphate + Acyl carrier protein  (cytosol)

26. 1-hexadecanoyl-sn-glycerol 3-phosphate O-acyltransferase (n-C16:0), EC 2.3.1.51
   1-hexadecanoyl-sn-glycerol 3-phosphate + Palmitoyl-ACP (n-C16:0ACP) → Acyl carrier protein + 1,2-dihexadecanoyl-sn-glycerol 3-phosphate  (cytosol)
   Genes: WP_073715981.1 or WP_083602983.1

27. CDP-diacylglycerol synthetase (n-C16:0), EC 2.7.7.41
   CTP + H+ + 1,2-dihexadecanoyl-sn-glycerol 3-phosphate → CDP-1,2-dihexadecanoylglycerol + Diphosphate  (cytosol)
   Genes: WP_073716120.1 or WP_083602812.1

28. Phosphatidylglycerol synthase (n-C16:0), EC 2.7.8.5
   CDP-1,2-dihexadecanoylglycerol + Glycerol 3-phosphate → CMP + H+ + Phosphatidylglycerophosphate (dihexadecanoyl, n-C16:0)  (cytosol)
   Genes: WP_073715401.1

29. Glycerol-3-phosphate acyltransferase (C16:1), EC 2.3.1.15
   Glycerol 3-phosphate + Cis-hexadec-9-enoyl-[acyl-carrier protein] (n-C16:1) → 1-hexadec-9-enoyl-sn-glycerol 3-phosphate + Acyl carrier protein  (cytosol)

30. 1-hexadec-7-enoyl-sn-glycerol 3-phosphate O-acyltransferase (n-C16:1), EC 2.3.1.51
   1-hexadec-9-enoyl-sn-glycerol 3-phosphate + Cis-hexadec-9-enoyl-[acyl-carrier protein] (n-C16:1) → Acyl carrier protein + 1,2-dihexadec-9-enoyl-sn-glycerol 3-phosphate  (cytosol)

31. Glycerol-3-phosphate acyltransferase (C18:0), EC 2.3.1.15
   Glycerol 3-phosphate + Octadecanoyl-ACP (n-C18:0ACP) → 1-octadecanoyl-sn-glycerol 3-phosphate + Acyl carrier protein  (cytosol)

32. 1-octadecanoyl-sn-glycerol 3-phosphate O-acyltransferase (n-C18:0), EC 2.3.1.51
   1-octadecanoyl-sn-glycerol 3-phosphate + Octadecanoyl-ACP (n-C18:0ACP) → Acyl carrier protein + 1,2-dioctadecanoyl-sn-glycerol 3-phosphate  (cytosol)

33. CDP-diacylglycerol synthetase (n-C18:0), EC 2.7.7.41
   CTP + H+ + 1,2-dioctadecanoyl-sn-glycerol 3-phosphate → CDP-1,2-dioctadecanoylglycerol + Diphosphate  (cytosol)
   Genes: WP_073716120.1

34. CDP-Diacylglycerol pyrophostatase (n-C18:0), EC 3.6.1.26
   CDP-1,2-dioctadecanoylglycerol + H2O → CMP + 2 H+ + 1,2-dioctadecanoyl-sn-glycerol 3-phosphate  (cytosol)

35. Phosphatidylglycerol synthase (n-C18:0), EC 2.7.8.5
   CDP-1,2-dioctadecanoylglycerol + Glycerol 3-phosphate → CMP + H+ + Phosphatidylglycerophosphate (dioctadecanoyl, n-C18:0)  (cytosol)

36. Phosphatidylglycerol phosphate phosphatase (n-C18:0), EC 3.1.3.27
   H2O + Phosphatidylglycerophosphate (dioctadecanoyl, n-C18:0) → Phosphatidylglycerol (dioctadecanoyl, n-C18:0) + Phosphate  (cytosol)

37. Glycerol-3-phosphate acyltransferase (C18:1), EC 2.3.1.15
   Glycerol 3-phosphate + Cis-octadec-11-enoyl-[acyl-carrier protein] (n-C18:1) → 1-octadec-11-enoyl-sn-glycerol 3-phosphate + Acyl carrier protein  (cytosol)

38. 1-octadec-7-enoyl-sn-glycerol 3-phosphate O-acyltransferase (n-C18:1), EC 2.3.1.51
   1-octadec-11-enoyl-sn-glycerol 3-phosphate + Cis-octadec-11-enoyl-[acyl-carrier protein] (n-C18:1) → Acyl carrier protein + 1,2-dioctadec-11-enoyl-sn-glycerol 3-phosphate  (cytosol)

39. CDP-diacylglycerol synthetase (n-C18:1), EC 2.7.7.41
   CTP + H+ + 1,2-dioctadec-11-enoyl-sn-glycerol 3-phosphate → CDP-1,2-dioctadec-11-enoylglycerol + Diphosphate  (cytosol)
   Genes: WP_073716120.1

40. CDP-Diacylglycerol pyrophostatase (n-C18:1), EC 3.6.1.26
   CDP-1,2-dioctadec-11-enoylglycerol + H2O → CMP + 2 H+ + 1,2-dioctadec-11-enoyl-sn-glycerol 3-phosphate  (cytosol)

41. Glycerol-3-phosphate dehydrogenase (NAD), EC 1.1.1.94
   Glycerol 3-phosphate + NAD+ ⇌ Dihydroxyacetone phosphate + H+ + NADH  (cytosol)
   Genes: WP_073715890.1 or WP_073717204.1

42. Lysophospholipase L2 (2-acylglycerophosphoglycerol, n-C14:1)
   2-Acyl-sn-glycero-3-phosphoglycerol (n-C14:1) + H2O → Glycerophosphoglycerol + H+ + Tetradecenoate (n-C14:1)  (cytosol)

43. Glycerophosphodiester phosphodiesterase (Glycerophosphoglycerol), EC 3.1.4.46
   Glycerophosphoglycerol + H2O → Glycerol + Glycerol 3-phosphate + H+  (cytosol)
   Genes: WP_073715395.1

44. 2-acyl-glycerophospho-ethanolamine acyltransferase (n-C14:1)
   2-Acyl-sn-glycero-3-phosphoethanolamine (n-C14:1) + ATP + Tetradecenoate (n-C14:1) → AMP + Phosphatidylethanolamine (ditetradec-7-enoyl, n-C14:1) + Diphosphate  (cytosol)
   Genes: WP_083602930.1

45. 2-acyl-glycerophospho-glycerol acyltransferase (n-C14:1)
   2-Acyl-sn-glycero-3-phosphoglycerol (n-C14:1) + ATP + Tetradecenoate (n-C14:1) → AMP + Phosphatidylglycerol (ditetradec-7-enoyl, n-C14:1) + Diphosphate  (cytosol)
   Genes: WP_083602930.1

46. Lysophospholipase L2 (2-acylglycerophosphoglycerol, n-C16:0)
   2-Acyl-sn-glycero-3-phosphoglycerol (n-C16:0) + H2O → Glycerophosphoglycerol + H+ + Hexadecanoate (n-C16:0)  (cytosol)

47. 2-acyl-glycerophospho-ethanolamine acyltransferase (n-C16:0), EC 2.3.1.40
   2-Acyl-sn-glycero-3-phosphoethanolamine (n-C16:0) + ATP + Hexadecanoate (n-C16:0) → AMP + Phosphatidylethanolamine (dihexadecanoyl, n-C16:0) + Diphosphate  (cytosol)
   Genes: WP_083602930.1

48. 2-acyl-glycerophospho-glycerol acyltransferase (n-C16:0)
   2-Acyl-sn-glycero-3-phosphoglycerol (n-C16:0) + ATP + Hexadecanoate (n-C16:0) → AMP + Phosphatidylglycerol (dihexadecanoyl, n-C16:0) + Diphosphate  (cytosol)
   Genes: WP_083602930.1

49. Phosphatidate phosphatase (periplasmic, n-C16:1)
   H2O + 1,2-dihexadec-9-enoyl-sn-glycerol 3-phosphate → 1,2-Diacyl-sn-glycerol (dihexadec-9-enoyl, n-C16:1) + Phosphate  (periplasm)

50. Phosphatidylglycerol phosphate phosphatase (periplasm, n-C14:1)
   H2O + Phosphatidylglycerophosphate (ditetradec-7-enoyl, n-C14:1) → Phosphatidylglycerol (ditetradec-7-enoyl, n-C14:1) + Phosphate  (periplasm)

51. Phospholipase A1 (phosphatidylglycerol, n-C14:1) (periplasm)
   H2O + Phosphatidylglycerol (ditetradec-7-enoyl, n-C14:1) → 2-Acyl-sn-glycero-3-phosphoglycerol (n-C14:1) + H+ + Tetradecenoate (n-C14:1)  (periplasm)

52. Phosphatidylglycerol phosphate phosphatase (periplasm, n-C16:0), EC 3.1.3.27
   H2O + Phosphatidylglycerophosphate (dihexadecanoyl, n-C16:0) → Phosphatidylglycerol (dihexadecanoyl, n-C16:0) + Phosphate  (periplasm)

53. Cardiolipin synthase (periplasmic, n-C16:0)
   2 Phosphatidylglycerol (dihexadecanoyl, n-C16:0) ⇌ Cardiolipin (tetrahexadecanoyl, n-C16:0) + Glycerol  (periplasm)
   Genes: WP_083602895.1

54. Cardiolipin hydrolase (periplasm, n-C16:0)
   Cardiolipin (tetrahexadecanoyl, n-C16:0) + H2O → H+ + 1,2-dihexadecanoyl-sn-glycerol 3-phosphate + Phosphatidylglycerol (dihexadecanoyl, n-C16:0)  (periplasm)

55. Phospholipase A2 (phosphatidate, n-C16:0) (periplasm), EC 3.1.1.4
   H2O + 1,2-dihexadecanoyl-sn-glycerol 3-phosphate → 1-hexadecanoyl-sn-glycerol 3-phosphate + H+ + Hexadecanoate (n-C16:0)  (periplasm)

56. Lysophospholipase L1 (2-acylglycerophosphotidate, n-C16:0) (periplasm), EC 3.1.1.5
   1-hexadecanoyl-sn-glycerol 3-phosphate + H2O → Glycerol 3-phosphate + H+ + Hexadecanoate (n-C16:0)  (periplasm)

57. Phospholipase A1 (phosphatidylglycerol, n-C16:0) (periplasm)
   H2O + Phosphatidylglycerol (dihexadecanoyl, n-C16:0) → 2-Acyl-sn-glycero-3-phosphoglycerol (n-C16:0) + H+ + Hexadecanoate (n-C16:0)  (periplasm)

58. Cardiolipin synthase (periplasmic, n-C18:0)
   2 Phosphatidylglycerol (dioctadecanoyl, n-C18:0) ⇌ Cardiolipin (tetraoctadecanoyl, n-C18:0) + Glycerol  (periplasm)
   Genes: WP_083602895.1

59. Cardiolipin hydrolase (periplasm, n-C18:0)
   Cardiolipin (tetraoctadecanoyl, n-C18:0) + H2O → H+ + 1,2-dioctadecanoyl-sn-glycerol 3-phosphate + Phosphatidylglycerol (dioctadecanoyl, n-C18:0)  (periplasm)

60. Phospholipase A2 (phosphatidate, n-C18:0) (periplasm), EC 3.1.1.4
   H2O + 1,2-dioctadecanoyl-sn-glycerol 3-phosphate → 1-octadecanoyl-sn-glycerol 3-phosphate + H+ + Octadecanoate (n-C18:0)  (periplasm)

61. Lysophospholipase L1 (2-acylglycerophosphotidate, n-C18:0) (periplasm), EC 3.1.1.5
   1-octadecanoyl-sn-glycerol 3-phosphate + H2O → Glycerol 3-phosphate + H+ + Octadecanoate (n-C18:0)  (periplasm)

62. Phospholipase A1 (phosphatidylglycerol, n-C18:0) (periplasm)
   H2O + Phosphatidylglycerol (dioctadecanoyl, n-C18:0) → 2-Acyl-sn-glycero-3-phosphoglycerol (n-C18:0) + H+ + Octadecanoate (n-C18:0)  (periplasm)

63. Phospholipase A1 (phosphatidylethanolamine, n-C12:0) (periplasm)
   H2O + Phosphatidylethanolamine (didodecanoyl, n-C12:0) → 2-Acyl-sn-glycero-3-phosphoethanolamine (n-C12:0) + Dodecanoate (n-C12:0) + H+  (periplasm)

64. Phospholipase A1 (phosphatidylethanolamine, n-C14:0) (periplasm)
   H2O + Phosphatidylethanolamine (ditetradecanoyl, n-C14:0) → 2-Acyl-sn-glycero-3-phosphoethanolamine (n-C14:0) + H+ + Tetradecanoate (n-C14:0)  (periplasm)

65. Phospholipase A1 (phosphatidylethanolamine, n-C14:1) (periplasm)
   H2O + Phosphatidylethanolamine (ditetradec-7-enoyl, n-C14:1) → 2-Acyl-sn-glycero-3-phosphoethanolamine (n-C14:1) + H+ + Tetradecenoate (n-C14:1)  (periplasm)

66. Phospholipase A1 (phosphatidylethanolamine, n-C16:0) (periplasm), EC 3.1.1.32
   H2O + Phosphatidylethanolamine (dihexadecanoyl, n-C16:0) → 2-Acyl-sn-glycero-3-phosphoethanolamine (n-C16:0) + H+ + Hexadecanoate (n-C16:0)  (periplasm)

67. Phospholipase A1 (phosphatidylethanolamine, n-C16:1) (periplasm)
   H2O + Phosphatidylethanolamine (dihexadec-9enoyl, n-C16:1) → 2-Acyl-sn-glycero-3-phosphoethanolamine (n-C16:1) + H+ + Hexadecenoate (n-C16:1)  (periplasm)

68. Phospholipase A1 (phosphatidylethanolamine, n-C18:0) (periplasm), EC 3.1.1.32
   H2O + Phosphatidylethanolamine (dioctadecanoyl, n-C18:0) → 2-Acyl-sn-glycero-3-phosphoethanolamine (n-C18:0) + H+ + Octadecanoate (n-C18:0)  (periplasm)

69. Phospholipase A1 (phosphatidylethanolamine, n-C18:1) (periplasm)
   H2O + Phosphatidylethanolamine (dioctadec-11-enoyl, n-C18:1) → 2-Acyl-sn-glycero-3-phosphoethanolamine (n-C18:1) + H+ + Octadecenoate (n-C18:1)  (periplasm)

70. Phospholipase A1 (phosphatidylglycerol, n-C12:0) (periplasm)
   H2O + Phosphatidylglycerol (didodecanoyl, n-C12:0) → 2-Acyl-sn-glycero-3-phosphoglycerol (n-C12:0) + Dodecanoate (n-C12:0) + H+  (periplasm)

71. Phospholipase A1 (phosphatidylglycerol, n-C14:0) (periplasm)
   H2O + Phosphatidylglycerol (ditetradecanoyl, n-C14:0) → 2-Acyl-sn-glycero-3-phosphoglycerol (n-C14:0) + H+ + Tetradecanoate (n-C14:0)  (periplasm)

72. Phospholipase A1 (phosphatidylglycerol, n-C16:1) (periplasm)
   H2O + Phosphatidylglycerol (dihexadec-9-enoyl, n-C16:1) → 2-Acyl-sn-glycero-3-phosphoglycerol (n-C16:1) + H+ + Hexadecenoate (n-C16:1)  (periplasm)

73. Phospholipase A1 (phosphatidylglycerol, n-C18:1) (periplasm)
   H2O + Phosphatidylglycerol (dioctadec-11-enoyl, n-C18:1) → 2-Acyl-sn-glycero-3-phosphoglycerol (n-C18:1) + H+ + Octadecenoate (n-C18:1)  (periplasm)

74. Phospholipase A2 (phosphatidate, n-C12:0) (periplasm), EC 3.1.1.4
   H2O + 1,2-didodecanoyl-sn-glycerol 3-phosphate → 1-dodecanoyl-sn-glycerol 3-phosphate + Dodecanoate (n-C12:0) + H+  (periplasm)

75. Lysophospholipase L1 (2-acylglycerophosphotidate, n-C12:0) (periplasm), EC 3.1.1.5
   1-dodecanoyl-sn-glycerol 3-phosphate + H2O → Dodecanoate (n-C12:0) + Glycerol 3-phosphate + H+  (periplasm)

76. Phospholipase A2 (phosphatidate, n-C16:1) (periplasm)
   H2O + 1,2-dihexadec-9-enoyl-sn-glycerol 3-phosphate → 1-hexadec-9-enoyl-sn-glycerol 3-phosphate + H+ + Hexadecenoate (n-C16:1)  (periplasm)

77. Lysophospholipase L1 (2-acylglycerophosphotidate, n-C16:1) (periplasm)
   1-hexadec-9-enoyl-sn-glycerol 3-phosphate + H2O → Glycerol 3-phosphate + H+ + Hexadecenoate (n-C16:1)  (periplasm)

78. Phospholipase A2 (phosphatidate, n-C18:1) (periplasm)
   H2O + 1,2-dioctadec-11-enoyl-sn-glycerol 3-phosphate → 1-octadec-11-enoyl-sn-glycerol 3-phosphate + H+ + Octadecenoate (n-C18:1)  (periplasm)

79. Lysophospholipase L1 (2-acylglycerophosphotidate, n-C18:1) (periplasm)
   1-octadec-11-enoyl-sn-glycerol 3-phosphate + H2O → Glycerol 3-phosphate + H+ + Octadecenoate (n-C18:1)  (periplasm)

80. CDP-Diacylglycerol pyrophostatase (n-C14:0), EC 3.6.1.26
   CDP-1,2-ditetradecanoylglycerol + H2O → CMP + 2 H+ + 1,2-ditetradecanoyl-sn-glycerol 3-phosphate  (cytosol)

81. CDP-diacylglycerol synthetase (n-C14:0), EC 2.7.7.41
   CTP + H+ + 1,2-ditetradecanoyl-sn-glycerol 3-phosphate → CDP-1,2-ditetradecanoylglycerol + Diphosphate  (cytosol)
   Genes: WP_073716120.1

Subsystem: Glycerophospholipid metabolism